Receptor: CHRM3
Organism: Sus scrofa
Protein name: Muscarinic acetylcholine receptor M3

Ligands in cell-cell communication lists:
- GZMB: listed by ConnectomeDB2025; inferred from the human pair; PMID 11665980